# Vesicle trafficking > post-Golgi trafficking > vesicle tethering > TRAPP-II complex-specific components > component TRS120/VAN4

Organism: Selaginella moellendorffii
Source: MapMan bin assignment (PLAZA 5.0)

Genes assigned to this bin (3):
- SMO199G0047
- SMO361G0208
- SMO364G0672

Identifier: 22.3.4.6.1
Parent bin: Vesicle trafficking > post-Golgi trafficking > vesicle tethering > TRAPP-II complex-specific components
